Organism: Zoysia japonica ssp. nagirizaki
Source: MapMan bin assignment (PLAZA 5.0)

Genes assigned to this bin (4):
Zjn_sc00022.1.g04130.1.am.mkhc Zjn_sc00005.1.g09060.1.am.mkhc Zjn_sc00007.1.g07710.1.sm.mkhc Zjn_sc00043.1.g01870.1.sm.mkhc

MapMan bin: Vesicle trafficking > post-Golgi trafficking > target membrane fusion > membrane fusion complexes > Qa-type SNARE components > SYP2-group component
Identifier: 22.3.5.1.1.2
Parent bin: Vesicle trafficking > post-Golgi trafficking > target membrane fusion > membrane fusion complexes > Qa-type SNARE components
